Organism: Chenopodium quinoa
Source: MapMan bin assignment (PLAZA 5.0)

Genes assigned to this bin (2):
- AUR62032348
- LOC110732180 (syntaxin-81-like)

MapMan bin: Vesicle trafficking > post-Golgi trafficking > target membrane fusion > membrane fusion complexes > Qa-type SNARE components > SYP8-group component
Identifier: 22.3.5.1.1.5
Parent bin: Vesicle trafficking > post-Golgi trafficking > target membrane fusion > membrane fusion complexes > Qa-type SNARE components
